Organism: Ligilactobacillus salitolerans. Proteins placed by automatic annotation (unreviewed entries).

Sub-pathway: 1,4-dihydroxy-2-naphthoate from chorismate
Step 5 of 7: o-succinylbenzoate--CoA ligase (EC 6.2.1.26). Genes: menE (LFYK43_12010, A0A401IT87)
  2-succinylbenzoate + ATP + CoA = 2-succinylbenzoyl-CoA + AMP + diphosphate [RHEA:17009]
Step 6 of 7: 1,4-dihydroxy-2-naphthoyl-CoA synthase (EC 4.1.3.36). Genes: menB (LFYK43_12020, A0A401IT71)
  2-succinylbenzoyl-CoA + H(+) = 1,4-dihydroxy-2-naphthoyl-CoA + H2O [RHEA:26562]

Pathway: 1,4-dihydroxy-2-naphthoate biosynthesis (quinol/quinone metabolism) in Ligilactobacillus salitolerans.
